Fatty acids biosynthesis in Trabulsiella odontotermitis TBY01

Genome GCF_030053895.1 (Gammaproteobacteria); 15 of 15 orthologous groups present.

- AccA, Acetyl-CoA carboxylase alpha subunit (COG0825; EC 6.4.1.2): QMG90_RS17305 (WP_049847509.1, 319 aa)
- AccB, Biotin carboxyl carrier protein (COG0511): QMG90_RS02055 (WP_054179062.1, 154 aa)
- AccC, Biotin carboxylase (COG0439; EC 6.3.4.14): QMG90_RS02050 (WP_038160720.1, 449 aa)
- AccD, Acetyl-CoA carboxylase beta subunit (COG0777; EC 6.4.1.2): QMG90_RS07405 (WP_038156687.1, 304 aa)
- FabD, Malonyl CoA-acyl carrier protein transacylase (COG0331; EC 2.3.1.39): QMG90_RS09675 (WP_283283607.1, 309 aa)
- FabH, 3-oxoacyl-[acyl-carrier-protein] synthase III (COG0332; EC 2.3.1.41;EC 2.3.1.180): QMG90_RS09670 (WP_283283606.1, 317 aa)
- FabG, 3-oxoacyl-[acyl-carrier-protein] reductase (COG1028; EC 1.1.1.100): QMG90_RS00855 (WP_283282280.1, 252 aa), QMG90_RS02695 (WP_283282603.1, 245 aa), QMG90_RS04850 (WP_283282823.1, 265 aa), QMG90_RS05175 (WP_283282879.1, 253 aa), QMG90_RS05495 (WP_283282932.1, 261 aa), QMG90_RS05760 (WP_054177669.1, 259 aa), QMG90_RS09680 (WP_283283608.1, 244 aa), QMG90_RS10410 (WP_283283732.1, 252 aa), QMG90_RS11160 (WP_283279681.1, 237 aa), QMG90_RS11480 (WP_283279756.1, 294 aa), QMG90_RS11545 (WP_283279767.1, 241 aa), QMG90_RS12810 (WP_283280013.1, 198 aa), QMG90_RS13530 (WP_283280161.1, 245 aa), QMG90_RS15270 (WP_283280473.1, 251 aa), QMG90_RS15380 (WP_054179833.1, 265 aa), QMG90_RS15385 (WP_283280498.1, 261 aa), QMG90_RS15600 (WP_283280540.1, 254 aa), QMG90_RS15615 (WP_283280544.1, 260 aa)
- FabA, 3-hydroxymyristoyl/3-hydroxydecanoyl-[acyl carrier protein] dehydratase (COG0764; EC 4.2.1.59): QMG90_RS08905 (WP_283283466.1, 172 aa)
- FabI, Enoyl-[acyl-carrier-protein] reductase (COG0623; EC 1.3.1.9): QMG90_RS10525 (WP_038154279.1, 262 aa)
- FabB, 3-oxoacyl-[acyl-carrier-protein] synthase (COG0304; EC 2.3.1.41): QMG90_RS02710 (WP_283282606.1, 417 aa), QMG90_RS07360 (WP_283283199.1, 405 aa), QMG90_RS09690 (WP_283283609.1, 413 aa)
- PaaJ, Acetyl-CoA acetyltransferase (COG0183; EC 2.3.1.9): QMG90_RS05165 (WP_283282878.1, 393 aa), QMG90_RS07280 (WP_283283184.1, 436 aa), QMG90_RS10770 (WP_283283793.1, 401 aa), QMG90_RS20895 (WP_283281619.1, 387 aa)
- FadB, 3-hydroxyacyl-CoA dehydrogenase (COG1250; EC 1.1.1.35): QMG90_RS07285 (WP_283283185.1, 716 aa), QMG90_RS10760 (WP_283283791.1, 474 aa), QMG90_RS20890 (WP_283281617.1, 729 aa)
- CaiD, Enoyl-CoA hydratase/carnithine racemase (COG1024; EC 4.2.1.17;EC 4.2.1.149): QMG90_RS07285 (WP_283283185.1, 716 aa), QMG90_RS10505 (WP_283283746.1, 289 aa), QMG90_RS10750 (WP_283283789.1, 255 aa), QMG90_RS10755 (WP_283283790.1, 264 aa), QMG90_RS18015 (WP_283281010.1, 261 aa), QMG90_RS20890 (WP_283281617.1, 729 aa)
- CaiA, Acyl-CoA dehydrogenase (COG1960; EC 1.3.99.-): QMG90_RS17140 (WP_283280821.1, 814 aa), QMG90_RS18000 (WP_283281005.1, 380 aa), QMG90_RS19525 (WP_283281358.1, 540 aa)
- AcpP, Acyl carrier protein (COG0236): QMG90_RS02700 (WP_283282604.1, 83 aa)
